Organism: Photobacterium swingsii. Proteins placed by automatic annotation (unreviewed entries).

Sub-pathway: S-adenosyl-L-methionine from L-methionine
Step 1 of 1: methionine adenosyltransferase (EC 2.5.1.6). Genes: metK (C9I94_21590, A0A0J8V6X1)
  L-methionine + ATP + H2O = S-adenosyl-L-methionine + phosphate + diphosphate [RHEA:21080]

Pathway: S-adenosyl-L-methionine biosynthesis (amino-acid biosynthesis) in Photobacterium swingsii.
